# Lipid metabolism > glycerolipid biosynthesis > phosphatidylcholine > phospho-base N-methyltransferase

Organism: Chara braunii
Source: MapMan bin assignment (PLAZA 5.0)

Genes assigned to this bin (1):
- CBR_g34001

Identifier: 5.2.5.1
Parent bin: Lipid metabolism > glycerolipid biosynthesis > phosphatidylcholine
